Ligand: CD8A
Organism: Pan troglodytes

Receptors in cell-cell communication lists:
- HLA-A: listed by ConnectomeDB2025; inferred from the human pair; PMID 8320133